Organism: Medicago truncatula
Source: MapMan bin assignment (PLAZA 5.0)

Genes assigned to this bin (2):
- Medtr4g094130
- Medtr2g009270

MapMan bin: Coenzyme metabolism > FMN/FAD biosynthesis > bifunctional GTP cyclohydrolase II (RibA) and DHBP synthase (RibB)
Identifier: 7.10.3
Parent bin: Coenzyme metabolism > FMN/FAD biosynthesis
